Organism: Marchantia polymorpha
Source: MapMan bin assignment (PLAZA 5.0)

NatA N-terminal acetylase complex (2):
Mapoly0079s0051, Mapoly0014s0153

NatB N-terminal acetylase complex (2):
Mapoly0054s0004, Mapoly0170s0019

NatC N-terminal acetylase complex (2):
Mapoly0005s0239 Mapoly0127s0038

N-terminal acetylase (1):
Mapoly0049s0094

N-terminal acetylase (1):
Mapoly0023s0029

N-terminal acetylase (1):
Mapoly0033s0159

N-terminal acetylase (1):
Mapoly0133s0015

MapMan bin: Protein modification > acetylation
Identifier: 18.2
Parent bin: Protein modification
Child terms with annotated genes: Protein modification > acetylation > NatA N-terminal acetylase complex (2); Protein modification > acetylation > NatB N-terminal acetylase complex (2); Protein modification > acetylation > NatC N-terminal acetylase complex (2); Protein modification > acetylation > N-terminal acetylase (NatD) (1); Protein modification > acetylation > N-terminal acetylase (NatE) (1); Protein modification > acetylation > N-terminal acetylase (NAA70) (1); Protein modification > acetylation > N-terminal acetylase (NAA60) (1)
